One subsystem of AGORA2 Prevotella oralis ATCC 33269, a genome-scale metabolic model of Prevotella oralis ATCC 33269, version 2.01: 117 reactions and 17 genes.
Reactions are grouped by the subsystem they have in other AGORA2 strains.

1. 1-tetradecanoyl-sn-glycerol 3-phosphate O-acyltransferase (n-C12:0), EC 2.3.1.51
   1-acyl-sn-glycerol 3-phosphate(2-) + Dodecanoyl-ACP (n-C12:0ACP) → acyl carrier protein + 1,2-didodecanoyl-sn-glycerol 3-phosphate  (cytoplasm)
   Genes: g.3533.peg.1425

2. 2-methylbutanoyl-CoA[acyl-carrier-protein] transferase, EC 2.3.1.180
   2-methylbutanoyl-CoA(4-) + acyl carrier protein ⇌ 2-methylbutanoyl-ACP,2-methylbutyryl-ACP + CoA  (cytoplasm)
   Genes: g.3533.peg.1797

3. 14-methyl-hexa-decanoyl-ACP[acyl-carrier-protein] transferase, EC 2.3.1.180
   14-methyl-hexa-decanoyl-ACP + CoA ⇌ acyl carrier protein + fa12coa,Anteiso-C17:0 CoA Anteisoheptadecanoyl-CoA  (cytoplasm)
   Genes: g.3533.peg.1797

4. 12-methyl-tetra-decanoyl-ACP[acyl-carrier-protein] transferase, EC 2.3.1.180
   12-methyl-tetra-decanoyl-ACP + CoA ⇌ acyl carrier protein + fa4coa,Anteiso-C15:0 CoA Anteisopentadecanoyl-CoA  (cytoplasm)
   Genes: g.3533.peg.1797

5. 2-methylpropionyl-CoA[acyl-carrier-protein] transferase, EC 2.3.1.180
   acyl carrier protein + isobutyryl-CoA(4-) ⇌ 2-methylpropionyl-ACP,isobutyryl-ACP + CoA  (cytoplasm)
   Genes: g.3533.peg.1797

6. 14-methyl-pentadecanoyl-ACP[acyl-carrier-protein] transferase, EC 2.3.1.180
   14-methyl-pentadecanoyl-ACP + CoA ⇌ acyl carrier protein + fa6coa,Iso-C16:0 CoA Isohexadecanoyl-CoA  (cytoplasm)
   Genes: g.3533.peg.1797

7. 15-methyl-hexa-decanoyl-ACP[acyl-carrier-protein] transferase, EC 2.3.1.180
   15-methyl-hexa-decanoyl-ACP + CoA ⇌ acyl carrier protein + fa11coa, Iso-C17:0 CoA Isoheptadecanoyl-CoA  (cytoplasm)
   Genes: g.3533.peg.1797

8. 13-methyl-tetra-decanoyl-ACP[acyl-carrier-protein] transferase, EC 2.3.1.180
   13-methyl-tetra-decanoyl-ACP + CoA ⇌ acyl carrier protein + fa3coa,Iso-C15:0 CoA Isopentadecanoyl-CoA  (cytoplasm)
   Genes: g.3533.peg.1797

9. 12-methyl-tridecanoyl-ACP[acyl-carrier-protein] transferase, EC 2.3.1.180
   12-methyl-tridecanoyl-ACP + CoA ⇌ acyl carrier protein + fa1coa,Iso-C14:0 CoA Isotetradecanoyl-CoA  (cytoplasm)
   Genes: g.3533.peg.1797

10. 3-methylbutanoyl-CoA[acyl-carrier-protein] transferase, EC 2.3.1.180
   acyl carrier protein + Isovaleryl-CoA ⇌ 3-methylbutanoyl-ACP,isovaleryl-ACP + CoA  (cytoplasm)
   Genes: g.3533.peg.1797

11. hexadecanoyl-ACP[acyl-carrier-protein] transferase, EC 2.3.1.180
   CoA + Palmitoyl-ACP (n-C16:0ACP) ⇌ acyl carrier protein + Palmitoyl-CoA (n-C16:0CoA)  (cytoplasm)
   Genes: g.3533.peg.1797

12. stearyl-ACP[acyl-carrier-protein] transferase, EC 2.3.1.180
   CoA + Octadecanoyl-ACP (n-C18:0ACP) ⇌ acyl carrier protein + Stearoyl-CoA (n-C18:0CoA)  (cytoplasm)
   Genes: g.3533.peg.1797

13. tetradecanoyl-ACP[acyl-carrier-protein] transferase, EC 2.3.1.180
   CoA + Myristoyl-ACP (n-C14:0ACP) ⇌ acyl carrier protein + Tetradecanoyl-CoA (n-C14:0CoA)  (cytoplasm)
   Genes: g.3533.peg.1797

14. myristoyl-1-acylglycerol-3-phosphate O-acyltransferase, EC 2.3.1.51
   1-tetradecanoyl-sn-glycerol 3-phosphate + Tetradecanoyl-CoA (n-C14:0CoA) → CoA + 1,2-ditetradecanoyl-sn-glycerol 3-phosphate  (cytoplasm)
   Genes: g.3533.peg.1425

15. CDP-diacylglycerol synthetase (n-C14:0), EC 2.7.7.41
   CTP + H+ + 1,2-ditetradecanoyl-sn-glycerol 3-phosphate → CDP-1,2-ditetradecanoylglycerol + Diphosphate  (cytoplasm)
   Genes: g.3533.peg.2209

16. Phosphatidylglycerol synthase (n-C14:0), EC 2.7.8.5
   CDP-1,2-ditetradecanoylglycerol + Glycerol 3-phosphate → CMP + H+ + Phosphatidylglycerophosphate (ditetradecanoyl, n-C14:0)  (cytoplasm)
   Genes: g.3533.peg.1722

17. phosphatidylglycerol phosphate phosphatase (n-C14:0), EC 3.1.3.27
   H2O + Phosphatidylglycerophosphate (ditetradecanoyl, n-C14:0) → Phosphatidylglycerol (ditetradecanoyl, n-C14:0) + phosphate  (cytoplasm)
   Genes: g.3533.peg.1393

18. myristoyl-cardiolipin synthase, EC 2.7.8.-
   2 Phosphatidylglycerol (ditetradecanoyl, n-C14:0) ⇌ cardiolipin (tetratetradecanoyl, n-C14:0) + Glycerol  (cytoplasm)
   Genes: g.3533.peg.700 or g.3533.peg.2372

19. palmitoyl-cardiolipin synthase, EC 2.7.8.-
   2 Phosphatidylglycerol (dihexadecanoyl, n-C16:0) ⇌ cardiolipin (tetrahexadecanoyl, n-C16:0) + Glycerol  (cytoplasm)
   Genes: g.3533.peg.2372 or g.3533.peg.700

20. stearoyl-cardiolipin synthase, EC 2.7.8.-
   2 Phosphatidylglycerol (dioctadecanoyl, n-C18:0) ⇌ cardiolipin (tetraoctadecanoyl, n-C18:0) + Glycerol  (cytoplasm)
   Genes: g.3533.peg.2372 or g.3533.peg.700

21. anteisopentadecanoyl-cardiolipin synthase, EC 2.7.8.-
   2 Phosphatidylglycerol (12-methyl-tetradecanoyl, anteiso-C15) ⇌ cardiolipin (12-methyl-tetradecanoyl, anteiso-C15) + Glycerol  (cytoplasm)
   Genes: g.3533.peg.2372 or g.3533.peg.700

22. anteisoheptadecanoyl-cardiolipin synthase, EC 2.7.8.-
   2 Phosphatidylglycerol (14-methyl-hexadecanoyl, anteiso-C17) ⇌ cardiolipin (14-methyl-hexadecanoyl, anteiso-C17) + Glycerol  (cytoplasm)
   Genes: g.3533.peg.700 or g.3533.peg.2372

23. isotetradecanoyl-cardiolipin synthase, EC 2.7.8.-
   2 Phosphatidylglycerol (12-methyltridecanoyl, iso-C14) ⇌ cardiolipin (12-methyl-tridecanoyl, iso-C14) + Glycerol  (cytoplasm)
   Genes: g.3533.peg.700 or g.3533.peg.2372

24. isopentadecanoyl-cardiolipin synthase, EC 2.7.8.-
   2 Phosphatidylglycerol (13-methyltetradecanoyl, iso-C15) ⇌ cardiolipin (13-methyl-tetradecanoyl, iso-C15) + Glycerol  (cytoplasm)
   Genes: g.3533.peg.2372 or g.3533.peg.700

25. isohexadecanoyl-cardiolipin synthase, EC 2.7.8.-
   2 Phosphatidylglycerol (14-methylpentadecanoyl, iso-C16) ⇌ cardiolipin (14-methyl-pentadecanoyl, iso-C16) + Glycerol  (cytoplasm)
   Genes: g.3533.peg.700 or g.3533.peg.2372

26. isoheptadecanoyl-cardiolipin synthase, EC 2.7.8.-
   2 Phosphatidylglycerol (15-methyl-hexadecanoyl, iso-C17) ⇌ cardiolipin (15-methyl-hexadecanoyl, iso-C17) + Glycerol  (cytoplasm)
   Genes: g.3533.peg.700 or g.3533.peg.2372

27. Glycerol Kinase, EC 2.7.1.30
   ATP + Glycerol → ADP + Glycerol 3-phosphate + H+  (cytoplasm)
   Genes: g.3533.peg.2249

28. glycerol-3-phosphate acyltransferase (C18:0), EC 2.3.1.15
   Glycerol 3-phosphate + Octadecanoyl-ACP (n-C18:0ACP) → 1-octadecanoyl-sn-glycerol 3-phosphate + acyl carrier protein  (cytoplasm)

29. stearoyl-1-acylglycerol-3-phosphate O-acyltransferase, EC 2.3.1.51
   1-octadecanoyl-sn-glycerol 3-phosphate + Stearoyl-CoA (n-C18:0CoA) → CoA + 1,2-dioctadecanoyl-sn-glycerol 3-phosphate  (cytoplasm)
   Genes: g.3533.peg.1425

30. CDP-diacylglycerol synthetase (n-C18:0), EC 2.7.7.41
   CTP + H+ + 1,2-dioctadecanoyl-sn-glycerol 3-phosphate → CDP-1,2-dioctadecanoylglycerol + Diphosphate  (cytoplasm)
   Genes: g.3533.peg.2209

31. Phosphatidylglycerol synthase (n-C18:0), EC 2.7.8.5
   CDP-1,2-dioctadecanoylglycerol + Glycerol 3-phosphate → CMP + H+ + Phosphatidylglycerophosphate (dioctadecanoyl, n-C18:0)  (cytoplasm)
   Genes: g.3533.peg.1722

32. phosphatidylglycerol phosphate phosphatase (n-C18:0), EC 3.1.3.27
   H2O + Phosphatidylglycerophosphate (dioctadecanoyl, n-C18:0) → Phosphatidylglycerol (dioctadecanoyl, n-C18:0) + phosphate  (cytoplasm)
   Genes: g.3533.peg.1393

33. Phosphatidylserine syntase (n-C18:0), EC 2.7.8.8
   CDP-1,2-dioctadecanoylglycerol + L-serine → CMP + H+ + phosphatidylserine (dioctadecanoyl, n-C18:0)  (cytoplasm)
   Genes: g.3533.peg.199

34. Phosphatidylserine decarboxylase (n-C18:0), EC 4.1.1.65
   H+ + phosphatidylserine (dioctadecanoyl, n-C18:0) → CO2 + phosphatidylethanolamine (dioctadecanoyl, n-C18:0)  (cytoplasm)
   Genes: g.3533.peg.276

35. 1-octadecanoyl-sn-glycerol 3-phosphate O-acyltransferase (n-C18:0), EC 2.3.1.51
   1-octadecanoyl-sn-glycerol 3-phosphate + Octadecanoyl-ACP (n-C18:0ACP) → acyl carrier protein + 1,2-dioctadecanoyl-sn-glycerol 3-phosphate  (cytoplasm)
   Genes: g.3533.peg.1425

36. anteisoheptadecanoyl-glycerol-3-phosphate O-acyltransferase, EC 2.3.1.15
   fa12coa,Anteiso-C17:0 CoA Anteisoheptadecanoyl-CoA + Glycerol 3-phosphate → 1-anteisoheptadecanoyl-sn-glycerol 3-phosphate (14-methyl-hexadecanoyl, anteiso-C17) + CoA  (cytoplasm)

37. anteisoheptadecanoyl-1-acylglycerol-3-phosphate O-acyltransferase, EC 2.3.1.51
   1-anteisoheptadecanoyl-sn-glycerol 3-phosphate (14-methyl-hexadecanoyl, anteiso-C17) + fa12coa,Anteiso-C17:0 CoA Anteisoheptadecanoyl-CoA → CoA + 1,2-dianteisoheptadecanoyl-sn-glycerol 3-phosphate (14-methyl-hexadecanoyl, anteiso-C17)  (cytoplasm)
   Genes: g.3533.peg.1425

38. anteisoheptadecanoyl-phosphatidate cytidylyltransferase, EC 2.7.7.41
   CTP + H+ + 1,2-dianteisoheptadecanoyl-sn-glycerol 3-phosphate (14-methyl-hexadecanoyl, anteiso-C17) → CDP-1,2-dianteisoheptadecanoylglycerol (14-methyl-hexadecanoyl, anteiso-C17) + Diphosphate  (cytoplasm)
   Genes: g.3533.peg.2209

39. anteisoheptadecanoyl-CDPdiacylglycerolsn-glycerol-3-phosphate 3-phosphatidyltransferase, EC 2.7.8.5
   CDP-1,2-dianteisoheptadecanoylglycerol (14-methyl-hexadecanoyl, anteiso-C17) + Glycerol 3-phosphate → CMP + H+ + Phosphatidylglycerophosphate (14-methyl-hexadecanoyl, anteiso-C17)  (cytoplasm)
   Genes: g.3533.peg.1722

40. anteisoheptadecanoyl-Phosphatidylglycerophosphate phosphohydrolase, EC 3.1.3.27
   H2O + Phosphatidylglycerophosphate (14-methyl-hexadecanoyl, anteiso-C17) → Phosphatidylglycerol (14-methyl-hexadecanoyl, anteiso-C17) + phosphate  (cytoplasm)
   Genes: g.3533.peg.1393

41. anteisoheptadecanoyl-CDPdiacylglycerol-serine O-phosphatidyltransferase, EC 2.7.8.8
   CDP-1,2-dianteisoheptadecanoylglycerol (14-methyl-hexadecanoyl, anteiso-C17) + L-serine → CMP + H+ + Phosphatidylserine (14-methyl-hexadecanoyl, anteiso-C17)  (cytoplasm)
   Genes: g.3533.peg.199

42. anteisoheptadecanoyl-phosphatidylserine decarboxylase, EC 4.1.1.65
   H+ + Phosphatidylserine (14-methyl-hexadecanoyl, anteiso-C17) → CO2 + Phosphatidylethanolamine (14-methyl-hexadecanoyl, anteiso-C17)  (cytoplasm)
   Genes: g.3533.peg.276

43. isoheptadecanoyl-glycerol-3-phosphate O-acyltransferase, EC 2.3.1.15
   Glycerol 3-phosphate + fa11coa, Iso-C17:0 CoA Isoheptadecanoyl-CoA → 1-isoheptadecanoyl-sn-glycerol 3-phosphate (15-methyl-hexadecanoyl, iso-C17) + CoA  (cytoplasm)

44. isoheptadecanoyl-1-acylglycerol-3-phosphate O-acyltransferase, EC 2.3.1.51
   1-isoheptadecanoyl-sn-glycerol 3-phosphate (15-methyl-hexadecanoyl, iso-C17) + fa11coa, Iso-C17:0 CoA Isoheptadecanoyl-CoA → CoA + 1,2-diisoheptadecanoyl-sn-glycerol 3-phosphate (15-methyl-hexadecanoyl, iso-C17)  (cytoplasm)
   Genes: g.3533.peg.1425

45. isoheptadecanoyl-phosphatidate cytidylyltransferase, EC 2.7.7.41
   CTP + H+ + 1,2-diisoheptadecanoyl-sn-glycerol 3-phosphate (15-methyl-hexadecanoyl, iso-C17) → CDP-1,2-diisoheptadecanoylglycerol (15-methyl-hexadecanoyl, iso-C17) + Diphosphate  (cytoplasm)
   Genes: g.3533.peg.2209

46. isoheptadecanoyl-CDPdiacylglycerolsn-glycerol-3-phosphate 3-phosphatidyltransferase, EC 2.7.8.5
   CDP-1,2-diisoheptadecanoylglycerol (15-methyl-hexadecanoyl, iso-C17) + Glycerol 3-phosphate → CMP + H+ + Phosphatidylglycerophosphate (15-methyl-hexadecanoyl, iso-C17)  (cytoplasm)
   Genes: g.3533.peg.1722

47. isoheptadecanoyl-Phosphatidylglycerophosphate phosphohydrolase, EC 3.1.3.27
   H2O + Phosphatidylglycerophosphate (15-methyl-hexadecanoyl, iso-C17) → Phosphatidylglycerol (15-methyl-hexadecanoyl, iso-C17) + phosphate  (cytoplasm)
   Genes: g.3533.peg.1393

48. isoheptadecanoyl-CDPdiacylglycerol-serine O-phosphatidyltransferase, EC 2.7.8.8
   CDP-1,2-diisoheptadecanoylglycerol (15-methyl-hexadecanoyl, iso-C17) + L-serine → CMP + H+ + Phosphatidylserine (15-methyl-hexadecanoyl, iso-C17)  (cytoplasm)
   Genes: g.3533.peg.199

49. isoheptadecanoyl-phosphatidylserine decarboxylase, EC 4.1.1.65
   H+ + Phosphatidylserine (15-methyl-hexadecanoyl, iso-C17) → CO2 + Phosphatidylethanolamine (15-methyl-hexadecanoyl, iso-C17)  (cytoplasm)
   Genes: g.3533.peg.276

50. Glycerol-3-Phosphate Dehydrogenase (NAD), EC 1.1.1.94
   Glycerol 3-phosphate + NAD+ ⇌ Dihydroxyacetone phosphate + H+ + NADH  (cytoplasm)
   Genes: g.3533.peg.2106 or g.3533.peg.2106

51. Alkaline Phosphatase, EC 3.1.3.1
   Dihydroxyacetone phosphate + H2O → glycerone + phosphate  (cytoplasm)
   Genes: g.3533.peg.125 or g.3533.peg.2070 or g.3533.peg.411

52. glycerol-3-phosphate dehydrogenase (NADP), EC 1.1.1.94
   Glycerol 3-phosphate + NADP+ → Dihydroxyacetone phosphate + H+ + NADPH  (cytoplasm)
   Genes: g.3533.peg.2106 or g.3533.peg.2106

53. glycerol-3-phosphate dehydrogenase (ubiquinone-8), EC 1.1.99.5
   Glycerol 3-phosphate + Ubiquinone-8 → Dihydroxyacetone phosphate + Ubiquinol-8  (cytoplasm)
   Genes: unknown gene and g.3533.peg.2296

54. glycerol-3-phosphate dehydrogenase (menaquinone-8), EC 1.1.99.5
   Glycerol 3-phosphate + Menaquinone 8 → Dihydroxyacetone phosphate + Menaquinol 8  (cytoplasm)
   Genes: g.3533.peg.2296 and unknown gene

55. glycerol-3-phosphate dehydrogenase (demethylmenaquinone-8), EC 1.1.99.5
   2-Demethylmenaquinone 8 + Glycerol 3-phosphate → 2-Demethylmenaquinol 8 + Dihydroxyacetone phosphate  (cytoplasm)
   Genes: g.3533.peg.2296 and unknown gene

56. glycerol 3 phosphate dehydrogenase FAD irreversible
   FAD + Glycerol 3-phosphate → Dihydroxyacetone phosphate + FADH2  (cytoplasm)
   Genes: g.3533.peg.2296

57. Phosphatidylglycerol synthase (n-C12:0), EC 2.7.8.5
   CDP-1,2-didodecanoylglycerol + Glycerol 3-phosphate → CMP + H+ + Phosphatidylglycerophosphate (didodecanoyl, n-C12:0)  (cytoplasm)
   Genes: g.3533.peg.1722

58. phosphatidylglycerol phosphate phosphatase (n-C14:0), EC 3.1.3.27
   H2O + Phosphatidylglycerophosphate (didodecanoyl, n-C12:0) → Phosphatidylglycerol (didodecanoyl, n-C12:0) + phosphate  (cytoplasm)
   Genes: g.3533.peg.1393

59. Phosphatidylglycerol synthase (n-C14:1), EC 2.7.8.5
   CDP-1,2-ditetradec-7-enoylglycerol + Glycerol 3-phosphate → CMP + H+ + Phosphatidylglycerophosphate (ditetradec-7-enoyl, n-C14:1)  (cytoplasm)
   Genes: g.3533.peg.1722

60. phosphatidylglycerol phosphate phosphatase (n-C14:1), EC 3.1.3.27
   H2O + Phosphatidylglycerophosphate (ditetradec-7-enoyl, n-C14:1) → Phosphatidylglycerol (ditetradec-7-enoyl, n-C14:1) + phosphate  (cytoplasm)
   Genes: g.3533.peg.1393

61. Phosphatidylglycerol synthase (n-C16:0), EC 2.7.8.5
   CDP-1,2-dihexadecanoylglycerol + Glycerol 3-phosphate → CMP + H+ + Phosphatidylglycerophosphate (dihexadecanoyl, n-C16:0)  (cytoplasm)
   Genes: g.3533.peg.1722

62. phosphatidylglycerol phosphate phosphatase (n-C16:0), EC 3.1.3.27
   H2O + Phosphatidylglycerophosphate (dihexadecanoyl, n-C16:0) → Phosphatidylglycerol (dihexadecanoyl, n-C16:0) + phosphate  (cytoplasm)
   Genes: g.3533.peg.1393

63. Phosphatidylglycerol synthase (n-C16:1), EC 2.7.8.5
   CDP-1,2-dihexadec-9-enoylglycerol + Glycerol 3-phosphate → CMP + H+ + Phosphatidylglycerophosphate (dihexadec-9-enoyl, n-C16:1)  (cytoplasm)
   Genes: g.3533.peg.1722

64. phosphatidylglycerol phosphate phosphatase (n-C16:1), EC 3.1.3.27
   H2O + Phosphatidylglycerophosphate (dihexadec-9-enoyl, n-C16:1) → Phosphatidylglycerol (dihexadec-9-enoyl, n-C16:1) + phosphate  (cytoplasm)
   Genes: g.3533.peg.1393

65. Phosphatidylglycerol synthase (n-C18:1), EC 2.7.8.5
   CDP-1,2-dioctadec-11-enoylglycerol + Glycerol 3-phosphate → CMP + H+ + Phosphatidylglycerophosphate (dioctadec-11-enoyl, n-C18:1)  (cytoplasm)
   Genes: g.3533.peg.1722

66. phosphatidylglycerol phosphate phosphatase (n-C18:1), EC 3.1.3.27
   H2O + Phosphatidylglycerophosphate (dioctadec-11-enoyl, n-C18:1) → Phosphatidylglycerol (dioctadec-11-enoyl, n-C18:1) + phosphate  (cytoplasm)
   Genes: g.3533.peg.1393

67. anteisopentadecanoyl-CDPdiacylglycerolsn-glycerol-3-phosphate 3-phosphatidyltransferase, EC 2.7.8.5
   CDP-1,2-dianteisopentadecanoylglycerol (12-methyl-tetradecanoyl, anteiso-C15) + Glycerol 3-phosphate → CMP + H+ + Phosphatidylglycerophosphate (12-methyl-tetradecanoyl, anteiso-C15)  (cytoplasm)
   Genes: g.3533.peg.1722

68. anteisopentadecanoyl-Phosphatidylglycerophosphate phosphohydrolase, EC 3.1.3.27
   H2O + Phosphatidylglycerophosphate (12-methyl-tetradecanoyl, anteiso-C15) → Phosphatidylglycerol (12-methyl-tetradecanoyl, anteiso-C15) + phosphate  (cytoplasm)
   Genes: g.3533.peg.1393

69. isotetradecanoyl-CDPdiacylglycerolsn-glycerol-3-phosphate 3-phosphatidyltransferase, EC 2.7.8.5
   CDP-1,2-diisotetradecanoylglycerol (12-methyl-tridecanoyl, iso-C14) + Glycerol 3-phosphate → CMP + H+ + Phosphatidylglycerophosphate (12-methyltridecanoyl, iso-C14)  (cytoplasm)
   Genes: g.3533.peg.1722

70. isotetradecanoyl-Phosphatidylglycerophosphate phosphohydrolase, EC 3.1.3.27
   H2O + Phosphatidylglycerophosphate (12-methyltridecanoyl, iso-C14) → Phosphatidylglycerol (12-methyltridecanoyl, iso-C14) + phosphate  (cytoplasm)
   Genes: g.3533.peg.1393

71. isopentadecanoyl-CDPdiacylglycerolsn-glycerol-3-phosphate 3-phosphatidyltransferase, EC 2.7.8.5
   CDP-1,2-diisopentadecanoylglycerol (13-methyl-tetradecanoyl, iso-C15) + Glycerol 3-phosphate → CMP + H+ + Phosphatidylglycerophosphate (13-methyltetradecanoyl, iso-C15)  (cytoplasm)
   Genes: g.3533.peg.1722

72. isopentadecanoyl-Phosphatidylglycerophosphate phosphohydrolase, EC 3.1.3.27
   H2O + Phosphatidylglycerophosphate (13-methyltetradecanoyl, iso-C15) → Phosphatidylglycerol (13-methyltetradecanoyl, iso-C15) + phosphate  (cytoplasm)
   Genes: g.3533.peg.1393

73. isohexadecanoyl-CDPdiacylglycerolsn-glycerol-3-phosphate 3-phosphatidyltransferase, EC 2.7.8.5
   CDP-1,2-diisohexadecanoylglycerol (14-methyl-pentadecanoyl, iso-C16) + Glycerol 3-phosphate → CMP + H+ + Phosphatidylglycerophosphate (14-methylpentadecanoyl, iso-C16)  (cytoplasm)
   Genes: g.3533.peg.1722

74. isohexadecanoyl-Phosphatidylglycerophosphate phosphohydrolase, EC 3.1.3.27
   H2O + Phosphatidylglycerophosphate (14-methylpentadecanoyl, iso-C16) → Phosphatidylglycerol (14-methylpentadecanoyl, iso-C16) + phosphate  (cytoplasm)
   Genes: g.3533.peg.1393

75. Phosphatidylserine syntase (n-C14:0), EC 2.7.8.8
   CDP-1,2-ditetradecanoylglycerol + L-serine → CMP + H+ + phosphatidylserine (ditetradecanoyl, n-C14:0)  (cytoplasm)
   Genes: g.3533.peg.199

76. Phosphatidylserine decarboxylase (n-C14:0), EC 4.1.1.65
   H+ + phosphatidylserine (ditetradecanoyl, n-C14:0) → CO2 + phosphatidylethanolamine (ditetradecanoyl, n-C14:0)  (cytoplasm)
   Genes: g.3533.peg.276

77. palmitoyl-1-acylglycerol-3-phosphate O-acyltransferase, EC 2.3.1.51
   1-hexadecanoyl-sn-glycerol 3-phosphate + Palmitoyl-CoA (n-C16:0CoA) → CoA + 1,2-dihexadecanoyl-sn-glycerol 3-phosphate  (cytoplasm)
   Genes: g.3533.peg.1425

78. CDP-diacylglycerol synthetase (n-C16:0), EC 2.7.7.41
   CTP + H+ + 1,2-dihexadecanoyl-sn-glycerol 3-phosphate → CDP-1,2-dihexadecanoylglycerol + Diphosphate  (cytoplasm)
   Genes: g.3533.peg.2209

79. Phosphatidylserine syntase (n-C16:0), EC 2.7.8.8
   CDP-1,2-dihexadecanoylglycerol + L-serine → CMP + H+ + phosphatidylserine (dihexadecanoyl, n-C16:0)  (cytoplasm)
   Genes: g.3533.peg.199

80. Phosphatidylserine decarboxylase (n-C16:0), EC 4.1.1.65
   H+ + phosphatidylserine (dihexadecanoyl, n-C16:0) → CO2 + phosphatidylethanolamine (dihexadecanoyl, n-C16:0)  (cytoplasm)
   Genes: g.3533.peg.276

81. isotetradecanoyl-1-acylglycerol-3-phosphate O-acyltransferase, EC 2.3.1.51
   1-isotetradecanoyl-sn-glycerol 3-phosphate (12-methyl-tridecanoyl, iso-C14) + fa1coa,Iso-C14:0 CoA Isotetradecanoyl-CoA → CoA + H+ + 1,2-diisotetradecanoyl-sn-glycerol 3-phosphate (12-methyl-tridecanoyl, iso-C14)  (cytoplasm)
   Genes: g.3533.peg.1425

82. isotetradecanoyl-phosphatidate cytidylyltransferase, EC 2.7.7.41
   CTP + H+ + 1,2-diisotetradecanoyl-sn-glycerol 3-phosphate (12-methyl-tridecanoyl, iso-C14) → CDP-1,2-diisotetradecanoylglycerol (12-methyl-tridecanoyl, iso-C14) + Diphosphate  (cytoplasm)
   Genes: g.3533.peg.2209

83. isotetradecanoyl-CDPdiacylglycerol-serine O-phosphatidyltransferase, EC 2.7.8.8
   CDP-1,2-diisotetradecanoylglycerol (12-methyl-tridecanoyl, iso-C14) + L-serine → CMP + H+ + Phosphatidylserine (12-methyl-tridecanoyl, iso-C14)  (cytoplasm)
   Genes: g.3533.peg.199

84. isotetradecanoyl-phosphatidylserine decarboxylase, EC 4.1.1.65
   H+ + Phosphatidylserine (12-methyl-tridecanoyl, iso-C14) → CO2 + Phosphatidylethanolamine (12-methyl-tridecanoyl, iso-C14)  (cytoplasm)
   Genes: g.3533.peg.276

85. isopentadecanoyl-1-acylglycerol-3-phosphate O-acyltransferase, EC 2.3.1.51
   1-isopentadecanoyl-sn-glycerol 3-phosphate (13-methyl-tetradecanoyl, iso-C15) + fa3coa,Iso-C15:0 CoA Isopentadecanoyl-CoA → CoA + H+ + 1,2-diisopentadecanoyl-sn-glycerol 3-phosphate (13-methyl-tetradecanoyl, iso-C15)  (cytoplasm)
   Genes: g.3533.peg.1425

86. isopentadecanoyl-phosphatidate cytidylyltransferase, EC 2.7.7.41
   CTP + H+ + 1,2-diisopentadecanoyl-sn-glycerol 3-phosphate (13-methyl-tetradecanoyl, iso-C15) → CDP-1,2-diisopentadecanoylglycerol (13-methyl-tetradecanoyl, iso-C15) + Diphosphate  (cytoplasm)
   Genes: g.3533.peg.2209

87. isopentadecanoyl-CDPdiacylglycerol-serine O-phosphatidyltransferase, EC 2.7.8.8
   CDP-1,2-diisopentadecanoylglycerol (13-methyl-tetradecanoyl, iso-C15) + L-serine → CMP + H+ + Phosphatidylserine (13-methyl-tetradecanoyl, iso-C15)  (cytoplasm)
   Genes: g.3533.peg.199

88. isopentadecanoyl-phosphatidylserine decarboxylase, EC 4.1.1.65
   H+ + Phosphatidylserine (13-methyl-tetradecanoyl, iso-C15) → CO2 + Phosphatidylethanolamine (13-methyl-tetradecanoyl, iso-C15)  (cytoplasm)
   Genes: g.3533.peg.276

89. isohexadecanoyl-1-acylglycerol-3-phosphate O-acyltransferase, EC 2.3.1.51
   1-isohexadecanoyl-sn-glycerol 3-phosphate (14-methyl-pentadecanoyl, iso-C16) + fa6coa,Iso-C16:0 CoA Isohexadecanoyl-CoA → CoA + H+ + 1,2-diisohexadecanoyl-sn-glycerol 3-phosphate (14-methyl-pentadecanoyl, iso-C16)  (cytoplasm)
   Genes: g.3533.peg.1425

90. isohexadecanoyl-phosphatidate cytidylyltransferase, EC 2.7.7.41
   CTP + H+ + 1,2-diisohexadecanoyl-sn-glycerol 3-phosphate (14-methyl-pentadecanoyl, iso-C16) → CDP-1,2-diisohexadecanoylglycerol (14-methyl-pentadecanoyl, iso-C16) + Diphosphate  (cytoplasm)
   Genes: g.3533.peg.2209

91. isohexadecanoyl-CDPdiacylglycerol-serine O-phosphatidyltransferase, EC 2.7.8.8
   CDP-1,2-diisohexadecanoylglycerol (14-methyl-pentadecanoyl, iso-C16) + L-serine → CMP + H+ + Phosphatidylserine (14-methyl-pentadecanoyl, iso-C16)  (cytoplasm)
   Genes: g.3533.peg.199

92. isohexadecanoyl-phosphatidylserine decarboxylase, EC 4.1.1.65
   H+ + Phosphatidylserine (14-methyl-pentadecanoyl, iso-C16) → CO2 + Phosphatidylethanolamine (14-methyl-pentadecanoyl, iso-C16)  (cytoplasm)
   Genes: g.3533.peg.276

93. anteisopentadecanoyl-1-acylglycerol-3-phosphate O-acyltransferase, EC 2.3.1.51
   1-anteisopentadecanoyl-sn-glycerol 3-phosphate (12-methyl-tetradecanoyl, anteiso-C15) + fa4coa,Anteiso-C15:0 CoA Anteisopentadecanoyl-CoA → CoA + H+ + 1,2-dianteisopentadecanoyl-sn-glycerol 3-phosphate (12-methyl-tetradecanoyl, anteiso-C15)  (cytoplasm)
   Genes: g.3533.peg.1425

94. anteisopentadecanoyl-phosphatidate cytidylyltransferase, EC 2.7.7.41
   CTP + H+ + 1,2-dianteisopentadecanoyl-sn-glycerol 3-phosphate (12-methyl-tetradecanoyl, anteiso-C15) → CDP-1,2-dianteisopentadecanoylglycerol (12-methyl-tetradecanoyl, anteiso-C15) + Diphosphate  (cytoplasm)
   Genes: g.3533.peg.2209

95. anteisopentadecanoyl-CDPdiacylglycerol-serine O-phosphatidyltransferase, EC 2.7.8.8
   CDP-1,2-dianteisopentadecanoylglycerol (12-methyl-tetradecanoyl, anteiso-C15) + L-serine → CMP + H+ + Phosphatidylserine (12-methyl-tetradecanoyl, anteiso-C15)  (cytoplasm)
   Genes: g.3533.peg.199

96. anteisopentadecanoyl-phosphatidylserine decarboxylase, EC 4.1.1.65
   H+ + Phosphatidylserine (12-methyl-tetradecanoyl, anteiso-C15) → CO2 + Phosphatidylethanolamine (12-methyl-tetradecanoyl, anteiso-C15)  (cytoplasm)
   Genes: g.3533.peg.276

97. CDP-diacylglycerol synthetase (n-C12:0), EC 2.7.7.41
   CTP + H+ + 1,2-didodecanoyl-sn-glycerol 3-phosphate → CDP-1,2-didodecanoylglycerol + Diphosphate  (cytoplasm)
   Genes: g.3533.peg.2209

98. Phosphatidylserine syntase (n-C12:0), EC 2.7.8.8
   CDP-1,2-didodecanoylglycerol + L-serine → CMP + H+ + phosphatidylserine (didodecanoyl, n-C12:0)  (cytoplasm)
   Genes: g.3533.peg.199

99. Phosphatidylserine decarboxylase (n-C12:0), EC 4.1.1.65
   H+ + phosphatidylserine (didodecanoyl, n-C12:0) → CO2 + phosphatidylethanolamine (didodecanoyl, n-C12:0)  (cytoplasm)
   Genes: g.3533.peg.276

100. 1-tetradecanoyl-sn-glycerol 3-phosphate O-acyltransferase (n-C14:0), EC 2.3.1.51
   1-tetradecanoyl-sn-glycerol 3-phosphate + Myristoyl-ACP (n-C14:0ACP) → acyl carrier protein + 1,2-ditetradecanoyl-sn-glycerol 3-phosphate  (cytoplasm)
   Genes: g.3533.peg.1425

101. 1-tetradec-7-enoyl-sn-glycerol 3-phosphate O-acyltransferase (n-C14:1), EC 2.3.1.51
   1-tetradec-7-enoyl-sn-glycerol 3-phosphate + cis-tetradec-7-enoyl-[acyl-carrier protein] (n-C14:1) → acyl carrier protein + 1,2-ditetradec-7-enoyl-sn-glycerol 3-phosphate  (cytoplasm)
   Genes: g.3533.peg.1425

102. CDP-diacylglycerol synthetase (n-C14:1), EC 2.7.7.41
   CTP + H+ + 1,2-ditetradec-7-enoyl-sn-glycerol 3-phosphate → CDP-1,2-ditetradec-7-enoylglycerol + Diphosphate  (cytoplasm)
   Genes: g.3533.peg.2209

103. Phosphatidylserine syntase (n-C14:1), EC 2.7.8.8
   CDP-1,2-ditetradec-7-enoylglycerol + L-serine → CMP + H+ + phosphatidylserine (ditetradec-7-enoyl, n-C14:1)  (cytoplasm)
   Genes: g.3533.peg.199

104. Phosphatidylserine decarboxylase (n-C14:1), EC 4.1.1.65
   H+ + phosphatidylserine (ditetradec-7-enoyl, n-C14:1) → CO2 + phosphatidylethanolamine (ditetradec-7-enoyl, n-C14:1)  (cytoplasm)
   Genes: g.3533.peg.276

105. 1-hexadecanoyl-sn-glycerol 3-phosphate O-acyltransferase (n-C16:0), EC 2.3.1.51
   1-hexadecanoyl-sn-glycerol 3-phosphate + Palmitoyl-ACP (n-C16:0ACP) → acyl carrier protein + 1,2-dihexadecanoyl-sn-glycerol 3-phosphate  (cytoplasm)
   Genes: g.3533.peg.1425

106. 1-hexadec-7-enoyl-sn-glycerol 3-phosphate O-acyltransferase (n-C16:1), EC 2.3.1.51
   1-hexadec-9-enoyl-sn-glycerol 3-phosphate + cis-hexadec-9-enoyl-[acyl-carrier protein] (n-C16:1) → acyl carrier protein + 1,2-dihexadec-9-enoyl-sn-glycerol 3-phosphate  (cytoplasm)
   Genes: g.3533.peg.1425

107. CDP-diacylglycerol synthetase (n-C16:1), EC 2.7.7.41
   CTP + H+ + 1,2-dihexadec-9-enoyl-sn-glycerol 3-phosphate → CDP-1,2-dihexadec-9-enoylglycerol + Diphosphate  (cytoplasm)
   Genes: g.3533.peg.2209

108. Phosphatidylserine syntase (n-C16:1), EC 2.7.8.8
   CDP-1,2-dihexadec-9-enoylglycerol + L-serine → CMP + H+ + phosphatidylserine (dihexadec-9-enoyl, n-C16:1)  (cytoplasm)
   Genes: g.3533.peg.199

109. Phosphatidylserine decarboxylase (n-C16:1), EC 4.1.1.65
   H+ + phosphatidylserine (dihexadec-9-enoyl, n-C16:1) → CO2 + phosphatidylethanolamine (dihexadec-9enoyl, n-C16:1)  (cytoplasm)
   Genes: g.3533.peg.276

110. 1-octadec-7-enoyl-sn-glycerol 3-phosphate O-acyltransferase (n-C18:1), EC 2.3.1.51
   1-octadec-11-enoyl-sn-glycerol 3-phosphate + cis-octadec-11-enoyl-[acyl-carrier protein] (n-C18:1) → acyl carrier protein + 1,2-dioctadec-11-enoyl-sn-glycerol 3-phosphate  (cytoplasm)
   Genes: g.3533.peg.1425

111. CDP-diacylglycerol synthetase (n-C18:1), EC 2.7.7.41
   CTP + H+ + 1,2-dioctadec-11-enoyl-sn-glycerol 3-phosphate → CDP-1,2-dioctadec-11-enoylglycerol + Diphosphate  (cytoplasm)
   Genes: g.3533.peg.2209

112. Phosphatidylserine syntase (n-C18:1), EC 2.7.8.8
   CDP-1,2-dioctadec-11-enoylglycerol + L-serine → CMP + H+ + phosphatidylserine (dioctadec-11-enoyl, n-C18:1)  (cytoplasm)
   Genes: g.3533.peg.199

113. Phosphatidylserine decarboxylase (n-C18:1), EC 4.1.1.65
   H+ + phosphatidylserine (dioctadec-11-enoyl, n-C18:1) → CO2 + phosphatidylethanolamine (dioctadec-11-enoyl, n-C18:1)  (cytoplasm)
   Genes: g.3533.peg.276

114. Glycerophosphodiester Phosphodiesterase (Glycerophosphocholine), EC 3.1.4.2, 3.1.4.46
   sn-Glycero-3-phosphocholine + H2O → Choline + Glycerol 3-phosphate + H+  (cytoplasm)
   Genes: g.3533.peg.527

115. Glycerophosphodiester phosphodiesterase (Glycerophosphoethanolamine), EC 3.1.4.46
   sn-Glycero-3-phosphoethanolamine + H2O → Ethanolamine + Glycerol 3-phosphate + H+  (cytoplasm)
   Genes: g.3533.peg.527

116. Glycerophosphodiester phosphodiesterase (Glycerophosphoglycerol), EC 3.1.4.46
   Glycerophosphoglycerol + H2O → Glycerol 3-phosphate + Glycerol + H+  (cytoplasm)
   Genes: g.3533.peg.527

117. Phosphoethanolamine Cytidyltransferase, EC 2.7.7.14
   CTP + O-phosphonatoethanaminium(1-) + H+ → CDP-ethanolamine(1-) + Diphosphate  (cytoplasm)
   Genes: g.3533.peg.293

Genes: g.3533.peg.1797, g.3533.peg.1425, g.3533.peg.125, g.3533.peg.2070, g.3533.peg.411, g.3533.peg.700, g.3533.peg.2372, g.3533.peg.2209, g.3533.peg.2106, g.3533.peg.2296, g.3533.peg.2249, g.3533.peg.527, g.3533.peg.293, g.3533.peg.1393, g.3533.peg.1722, g.3533.peg.276, g.3533.peg.199

Subsystem: Glycerophospholipid metabolism